# Ubiquinone and other terpenoid-quinone biosynthesis - Achromobacter xylosoxidans A8
KEGG pathway axy00130
Organism: Achromobacter xylosoxidans A8 (Prokaryotes > Bacteria > Betaproteobacteria > Achromobacter)
Derived from the reference map by orthology, which does not show that the pathway is active here.
Class: Metabolism > Metabolism of cofactors and vitamins

Ubiquinone biosynthesis, prokaryotes, chorismate (+ polyprenyl-PP) => ubiquinol (module M00117, complete in this genome):
Step 1: Chorismate <=> 4-Hydroxybenzoate. 4-Hydroxybenzoate + Pyruvate <=> Chorismate (R01302, EC 4.1.3.40). Catalysed by chorismate lyase: AXYL_02700.
Step 2: 4-Hydroxybenzoate + all-trans-Polyprenyl diphosphate => 4-Hydroxy-3-polyprenylbenzoate. all-trans-Polyprenyl diphosphate + 4-Hydroxybenzoate <=> 4-Hydroxy-3-polyprenylbenzoate + Diphosphate (R05000, EC 2.5.1.39). Catalysed by 4-hydroxybenzoate polyprenyltransferase: ubiA (AXYL_06333).
Step 3: 4-Hydroxy-3-polyprenylbenzoate => 2-Polyprenylphenol. 2-Polyprenylphenol + CO2 <=> 4-Hydroxy-3-polyprenylbenzoate (R04985, EC 4.1.1.98). Catalysed by 4-hydroxy-3-polyprenylbenzoate decarboxylase: ubiD1 (AXYL_05125); flavin prenyltransferase: ubiD2 (AXYL_05957).
Step 4: 2-Polyprenylphenol => 2-Polyprenyl-6-hydroxyphenol. 2-Polyprenylphenol + NADPH + H+ + Oxygen <=> 2-Polyprenyl-6-hydroxyphenol + NADP+ + H2O (R08768, EC 1.14.13.240). Catalysed by 2-polyprenylphenol 6-hydroxylase: AXYL_00345.
Step 5: 2-Polyprenyl-6-hydroxyphenol => 2-Polyprenyl-6-methoxyphenol. 2-Polyprenyl-6-hydroxyphenol + S-Adenosyl-L-methionine <=> 2-Polyprenyl-6-methoxyphenol + S-Adenosyl-L-homocysteine (R08769, EC 2.1.1.222). Catalysed by 2-polyprenyl-6-hydroxyphenyl methylase / 3-demethylubiquinone-9 3-methyltransferase: ubiG (AXYL_01708).
Step 6: 2-Polyprenyl-6-methoxyphenol => 2-Methoxy-6-all-trans-polyprenyl-1,4-benzoquinol. 2-Polyprenyl-6-methoxyphenol + Oxygen <=> 2-Methoxy-6-all-trans-polyprenyl-1,4-benzoquinol + H2O (R12658, EC 1.14.13.-). Catalysed by 2-octaprenyl-6-methoxyphenol hydroxylase: AXYL_00994.
Step 7: 2-Methoxy-6-all-trans-polyprenyl-1,4-benzoquinol => 5-Methoxy-2-methyl-3-(all-trans-polyprenyl)benzene-1,4-diol. S-Adenosyl-L-methionine + 2-Methoxy-6-all-trans-polyprenyl-1,4-benzoquinol <=> S-Adenosyl-L-homocysteine + 5-Methoxy-2-methyl-3-(all-trans-polyprenyl)benzene-1,4-diol (R09737, EC 2.1.1.201). Catalysed by demethylmenaquinone methyltransferase / 2-methoxy-6-polyprenyl-1,4-benzoquinol methylase: ubiE (AXYL_00497).
Step 8: 5-Methoxy-2-methyl-3-(all-trans-polyprenyl)benzene-1,4-diol => 3-Demethylubiquinol. 5-Methoxy-2-methyl-3-(all-trans-polyprenyl)benzene-1,4-diol + Reduced acceptor + Oxygen <=> 3-Demethylubiquinol + Acceptor + H2O (R12067, EC 1.14.99.60). Catalysed by 3-demethoxyubiquinol 3-hydroxylase: AXYL_05618.
Step 9: 3-Demethylubiquinol => Ubiquinol. S-Adenosyl-L-methionine + 3-Demethylubiquinol <=> S-Adenosyl-L-homocysteine + Ubiquinol (R12657, EC 2.1.1.64). Catalysed by 2-polyprenyl-6-hydroxyphenyl methylase / 3-demethylubiquinone-9 3-methyltransferase: ubiG.

Ubiquinone biosynthesis, O2-independent, prokaryotes, chorismate (+ polyprenyl-PP) => ubiquinol (module M00989, complete in this genome):
Step 1: Chorismate <=> 4-Hydroxybenzoate. Reaction R01302 (AXYL_02700), as in step 1 of module M00117.
Step 2: 4-Hydroxybenzoate + all-trans-Polyprenyl diphosphate => 4-Hydroxy-3-polyprenylbenzoate. Reaction R05000 (ubiA), as in step 2 of module M00117.
Step 3: 4-Hydroxy-3-polyprenylbenzoate => 2-Polyprenylphenol. Reaction R04985 (ubiD1, ubiD2), as in step 3 of module M00117.
Step 4: 2-Polyprenylphenol => 2-Polyprenyl-6-hydroxyphenol. 2-Polyprenylphenol + Prephenate + Acceptor <=> 2-Polyprenyl-6-hydroxyphenol + Phenylpyruvate + CO2 + Reduced acceptor (R13439, EC 1.97.1.15). Catalysed by 2-(all-trans-polyprenyl)phenol 6-hydroxylase (prephenate) UbiU: AXYL_02973; 2-(all-trans-polyprenyl)phenol 6-hydroxylase (prephenate) UbiV: AXYL_02974.
Step 5: 2-Polyprenyl-6-hydroxyphenol => 2-Polyprenyl-6-methoxyphenol. Reaction R08769 (ubiG), as in step 5 of module M00117.
Step 6: 2-Polyprenyl-6-methoxyphenol => 2-Methoxy-6-all-trans-polyprenyl-1,4-benzoquinol. 2-Polyprenyl-6-methoxyphenol + Prephenate + Acceptor <=> 2-Methoxy-6-all-trans-polyprenyl-1,4-benzoquinol + Phenylpyruvate + CO2 + Reduced acceptor (R13440, EC 1.97.1.15). Catalysed by 2-(all-trans-polyprenyl)phenol 6-hydroxylase (prephenate) UbiU: AXYL_02973; 2-(all-trans-polyprenyl)phenol 6-hydroxylase (prephenate) UbiV: AXYL_02974.
Step 7: 2-Methoxy-6-all-trans-polyprenyl-1,4-benzoquinol => 5-Methoxy-2-methyl-3-(all-trans-polyprenyl)benzene-1,4-diol. Reaction R09737 (ubiE), as in step 7 of module M00117.
Step 8: 5-Methoxy-2-methyl-3-(all-trans-polyprenyl)benzene-1,4-diol => 3-Demethylubiquinol. 5-Methoxy-2-methyl-3-(all-trans-polyprenyl)benzene-1,4-diol + Prephenate + Acceptor <=> 3-Demethylubiquinol + Phenylpyruvate + CO2 + Reduced acceptor (R13441, EC 1.97.1.15). Catalysed by 2-(all-trans-polyprenyl)phenol 6-hydroxylase (prephenate) UbiU: AXYL_02973; 2-(all-trans-polyprenyl)phenol 6-hydroxylase (prephenate) UbiV: AXYL_02974.
Step 9: 3-Demethylubiquinol => Ubiquinol. Reaction R12657 (ubiG), as in step 9 of module M00117.

Further reactions:
  Demethylmenaquinol => Menaquinol. Demethylmenaquinol + S-Adenosyl-L-methionine <=> Menaquinol + S-Adenosyl-L-homocysteine (R09736, EC 2.1.1.163). Catalysed by demethylmenaquinone methyltransferase / 2-methoxy-6-polyprenyl-1,4-benzoquinol methylase: ubiE.
  Phylloquinone => Phylloquinol. Phylloquinone + NADH + H+ <=> Phylloquinol + NAD+ (R03816, EC 1.6.5.2). Catalysed by NAD(P)H dehydrogenase (quinone): AXYL_05483, AXYL_05750.
  Links 2-Polyprenyl-3-methyl-6-methoxy-1,4-benzoquinone and 2-Polyprenyl-3-methyl-5-hydroxy-6-methoxy-1,4-benzoquinone. 2-Polyprenyl-3-methyl-6-methoxy-1,4-benzoquinone + Reduced acceptor + Oxygen <=> 2-Polyprenyl-3-methyl-5-hydroxy-6-methoxy-1,4-benzoquinone + Acceptor + H2O (R08775, EC 1.14.13.-). Catalysed by 3-demethoxyubiquinol 3-hydroxylase: AXYL_05618.
  Menaquinone => Menaquinol. Menaquinone + H+ + NADH <=> Menaquinol + NAD+ (R02964, EC 1.6.5.2). Catalysed by NAD(P)H dehydrogenase (quinone): AXYL_05483, AXYL_05750.
  3-(4-Hydroxyphenyl)pyruvate => Homogentisate. 3-(4-Hydroxyphenyl)pyruvate + Oxygen <=> Homogentisate + CO2 (R02521, EC 1.13.11.27). Catalysed by 4-hydroxyphenylpyruvate dioxygenase: hppD (AXYL_00768).
  4-Hydroxybenzoyl-CoA => 4-Hydroxybenzoate. 4-Hydroxybenzoyl-CoA + H2O <=> 4-Hydroxybenzoate + CoA (R01301, EC 3.1.2.23). Catalysed by 4-hydroxybenzoyl-CoA thioesterase: AXYL_00589, AXYL_02928.
  2-Polyprenyl-6-methoxyphenol + Oxygen <=> 2-Polyprenyl-6-methoxy-1,4-benzoquinone + H2O (R08773, EC 1.14.13.-). Catalysed by 2-octaprenyl-6-methoxyphenol hydroxylase: AXYL_00994.
  2-Polyprenyl-6-methoxy-1,4-benzoquinone + S-Adenosyl-L-methionine <=> 2-Polyprenyl-3-methyl-6-methoxy-1,4-benzoquinone + S-Adenosyl-L-homocysteine (R08774). Catalysed by demethylmenaquinone methyltransferase / 2-methoxy-6-polyprenyl-1,4-benzoquinol methylase: ubiE.

Other genes on the map:
  AXYL_02975: sterol-binding domain protein [K24843]

Modules complete in this genome:
  Ubiquinone biosynthesis, prokaryotes, chorismate (+ polyprenyl-PP) => ubiquinol (M00117)
  Ubiquinone biosynthesis, O2-independent, prokaryotes, chorismate (+ polyprenyl-PP) => ubiquinol (M00989)
